Path2Models BMID000000142552: Nitrogen metabolism
Organism: Verticillium albo-atrum (strain VaMs.102 / ATCC MYA-4576 / FGSC 10136)
11 reactions and 9 genes.
The model assigns no subsystems; reactions are grouped by the KEGG pathway of their KEGG reaction, so a group may be only a fragment of its pathway. Arrows are two-way because the pipeline did not curate directions.

1. L-Glutamate:ammonia ligase (ADP-forming) (MNXR32767_i), EC 6.3.1.2
   H(+) + L-glutamine zwitterion + ADP + phosphate <-> NH4(+) + ATP + L-glutamate  (intracellular)
   Genes: VDBG_02296 or VDBG_06822

2. L-Glutamate:NADP+ oxidoreductase (transaminating) (MNXR31609_i), EC 1.4.1.13
   H(+) + 2-oxoglutarate + L-glutamine zwitterion + NADPH <-> NADP(+) + 2 L-glutamate  (intracellular)
   Genes: VDBG_07143 or VDBG_06650

3. L-glutamate:NAD+ oxidoreductase (transaminating) (MNXR31608_i), EC 1.4.1.14
   H(+) + NADH(2-) + 2-oxoglutarate + L-glutamine zwitterion <-> NAD(+) + 2 L-glutamate  (intracellular)
   Genes: VDBG_07143 or VDBG_06650

4. L-glutamate:NAD+ oxidoreductase (deaminating) (MNXR32818_i), EC 1.4.1.2, 1.4.1.3, 1.4.1.4
   H2O + NAD(+) + L-glutamate <-> H(+) + NADH(2-) + NH4(+) + 2-oxoglutarate  (intracellular)
   Genes: VDBG_06650 or VDBG_07143

5. L-Glutamate:NADP+ oxidoreductase (deaminating) (MNXR33333_i), EC 1.4.1.13, 1.4.1.2, 1.4.1.3, 1.4.1.4
   H2O + NADP(+) + L-glutamate <-> H(+) + NH4(+) + 2-oxoglutarate + NADPH  (intracellular)
   Genes: VDBG_06650 or VDBG_07143

6. Formamide amidohydrolase (MNXR2273_i), EC 3.5.1.49
   formamide + H2O <-> NH4(+) + formate  (intracellular)
   Genes: VDBG_07449

7. NIRBD-RXN.c (MNXR55793_i), EC 1.6.6.-, 1.7.1.4
   5 H(+) + 3 NADH(2-) + nitrite <-> NH4(+) + 2 H2O + 3 NAD(+)  (intracellular)
   Genes: VDBG_08065

8. Nitrite reductase (NAD(P)H) (MNXR55794_i), EC 1.7.1.4
   5 H(+) + nitrite + 3 NADPH <-> NH4(+) + 2 H2O + 3 NADP(+)  (intracellular)
   Genes: VDBG_08065

9. ethylnitronate:oxygen 2-oxidoreductase (nitrite-forming) (MNXR59104_i), EC 1.13.12.16
   H(+) + nitrite + H2O + flavin mononucleotide + acetaldehyde <-> FMNH2 + nitroethane + dioxygen  (intracellular)
   Genes: VDBG_09141

10. carbonate hydro-lyase (carbon-dioxide-forming) (MNXR2856_i), EC 1.6.5.4, 4.2.1.1
   H(+) + bicarbonate <-> CO(2) + H2O  (intracellular)
   Genes: VDBG_09314

11. Cyanate C-N-lyase (MNXR8787_i), EC 4.2.1.104
   H(+) + CO(2) + carbamate <-> H(+) + isocyanic acid + bicarbonate  (intracellular)
   Genes: VDBG_00024

Genes: VDBG_07143, VDBG_06650, VDBG_02296, VDBG_06822, VDBG_07449, VDBG_09141, VDBG_08065, VDBG_09314, VDBG_00024